L-arginine degradation via ADI pathway in Streptomyces violaceusniger

Class: Amino-acid degradation. Proteins placed by automatic annotation (unreviewed entries).

Sub-pathway: carbamoyl phosphate from L-arginine
Step 1 of 2: arginine deiminase (EC 3.5.3.6). Genes: arcA (SVIO_078980, A0A4D4L849)
  L-arginine + H2O = L-citrulline + NH4(+) [RHEA:19597]
